A KEGG organism pathway
Organism: Novosphingobium sp. PP1Y (Prokaryotes > Bacteria > Alphaproteobacteria > Novosphingobium)
Genes are placed on KEGG's reference pathway by orthology. The organism may not use every step.

[Reaction sequence 1]
(1) Pyruvate + Thiamin diphosphate => 2-(alpha-Hydroxyethyl)thiamine diphosphate. Pyruvate + Thiamin diphosphate <=> 2-(alpha-Hydroxyethyl)thiamine diphosphate + CO2 (R00014, EC 1.2.4.1). Catalysed by pyruvate dehydrogenase E1 component subunit alpha: PP1Y_AT26309; pyruvate dehydrogenase E1 component subunit beta: PP1Y_AT26298.
(2) 2-(alpha-Hydroxyethyl)thiamine diphosphate + Enzyme N6-(lipoyl)lysine <=> [Dihydrolipoyllysine-residue acetyltransferase] S-acetyldihydrolipoyllysine + Thiamin diphosphate (R03270, EC 1.2.4.1). Catalysed by pyruvate dehydrogenase E1 component subunit alpha: PP1Y_AT26309; pyruvate dehydrogenase E1 component subunit beta: PP1Y_AT26298.
(3) [Dihydrolipoyllysine-residue acetyltransferase] S-acetyldihydrolipoyllysine <=> Acetyl-CoA + Enzyme N6-(dihydrolipoyl)lysine. Acetyl-CoA + Enzyme N6-(dihydrolipoyl)lysine <=> CoA + [Dihydrolipoyllysine-residue acetyltransferase] S-acetyldihydrolipoyllysine (R02569, EC 2.3.1.12). Catalysed by pyruvate dehydrogenase E2 component (dihydrolipoyllysine-residue acetyltransferase): PP1Y_AT13756, PP1Y_AT25743, PP1Y_Mpl5575.
Alternative to steps 1-3: Pyruvate => Acetyl-CoA. Pyruvate + CoA + NAD+ <=> Acetyl-CoA + CO2 + NADH + H+ (R00209, EC 1.2.1.104). Catalysed by pyruvate dehydrogenase E1 component subunit alpha: PP1Y_AT26309; pyruvate dehydrogenase E1 component subunit beta: PP1Y_AT26298; dihydrolipoyl dehydrogenase: PP1Y_AT17260, PP1Y_AT25757; pyruvate dehydrogenase E2 component (dihydrolipoyllysine-residue acetyltransferase): PP1Y_AT13756, PP1Y_AT25743, PP1Y_Mpl5575. Alternatively: 2 Reduced ferredoxin + Acetyl-CoA + CO2 + 2 H+ <=> 2 Oxidized ferredoxin + Pyruvate + CoA (R01196, EC 1.2.7.1, 1.2.7.11). Catalysed by 2-oxoglutarate/2-oxoacid ferredoxin oxidoreductase subunit alpha: PP1Y_AT30563; 2-oxoglutarate/2-oxoacid ferredoxin oxidoreductase subunit beta: PP1Y_AT30556; pyruvate-ferredoxin/flavodoxin oxidoreductase: PP1Y_AT22962. Alternatively: Pyruvate + CoA + Oxidized flavodoxin <=> Acetyl-CoA + CO2 + Reduced flavodoxin (R10866, EC 1.2.8.1). Catalysed by pyruvate-ferredoxin/flavodoxin oxidoreductase: PP1Y_AT22962.
(4) Enzyme N6-(dihydrolipoyl)lysine <=> Enzyme N6-(lipoyl)lysine. Enzyme N6-(dihydrolipoyl)lysine + NAD+ <=> Enzyme N6-(lipoyl)lysine + NADH + H+ (R07618, EC 1.8.1.4). Catalysed by dihydrolipoyl dehydrogenase: PP1Y_AT17260, PP1Y_AT25757.

[Reaction sequence 2]
(1) Phosphoenolpyruvate + CO2 => Oxaloacetate. Orthophosphate + Oxaloacetate <=> H2O + Phosphoenolpyruvate + CO2 (R00345, EC 4.1.1.31). Catalysed by phosphoenolpyruvate carboxylase: PP1Y_AT6901.
(2) Oxaloacetate <=> (S)-Malate. (S)-Malate + NAD+ <=> Oxaloacetate + NADH + H+ (R00342, EC 1.1.1.37). Catalysed by malate dehydrogenase: PP1Y_AT17313.

[Reaction sequence 3]
(1) (S)-Malate <=> Pyruvate + CO2. (S)-Malate + NADP+ <=> Pyruvate + CO2 + NADPH + H+ (R00216, EC 1.1.1.40). Catalysed by malate dehydrogenase (oxaloacetate-decarboxylating)(NADP+): PP1Y_AT1011, PP1Y_Mpl10035.
(2) Pyruvate <=> Phosphoenolpyruvate. ATP + Pyruvate + Orthophosphate <=> AMP + Phosphoenolpyruvate + Diphosphate (R00206, EC 2.7.9.1). Catalysed by pyruvate, orthophosphate dikinase: PP1Y_AT16019, PP1Y_AT25281, PP1Y_AT31098.

[Further reactions]
Acetyl phosphate <=> Acetate. ATP + Acetate <=> ADP + Acetyl phosphate (R00315, EC 2.7.2.1). Catalysed by acetate kinase: PP1Y_AT23638.
Pyruvate <=> Phosphoenolpyruvate. ATP + Pyruvate + H2O <=> AMP + Phosphoenolpyruvate + Orthophosphate (R00199, EC 2.7.9.2). Catalysed by pyruvate, water dikinase: PP1Y_AT23513.
Phosphoenolpyruvate => Pyruvate. ATP + Pyruvate <=> ADP + Phosphoenolpyruvate (R00200, EC 2.7.1.40). Catalysed by pyruvate kinase: PP1Y_AT35211.
Acetate <=> Acetyl-CoA. ATP + Acetate + CoA <=> ADP + Acetyl-CoA + Orthophosphate (R00229, EC 6.2.1.13). Catalysed by acetate---CoA ligase (ADP-forming): PP1Y_AT13194, PP1Y_Mpl6750.
Acetate <=> Acetyl adenylate. ATP + Acetate <=> Diphosphate + Acetyl adenylate (R00316, EC 6.2.1.1). Catalysed by acetyl-CoA synthetase: PP1Y_AT25829.
Acetyl adenylate <=> Acetyl-CoA. Acetyl adenylate + CoA <=> AMP + Acetyl-CoA (R00236, EC 6.2.1.1). Catalysed by acetyl-CoA synthetase: PP1Y_AT25829.
Acetyl-CoA => Acetoacetyl-CoA. 2 Acetyl-CoA <=> CoA + Acetoacetyl-CoA (R00238, EC 2.3.1.9). Catalysed by acetyl-CoA C-acetyltransferase: PP1Y_AT27433, PP1Y_AT29734, PP1Y_AT31387, PP1Y_AT31984.
Acetyl-CoA => (S)-Malate. (S)-Malate + CoA <=> Acetyl-CoA + H2O + Glyoxylate (R00472, EC 2.3.3.9). Catalysed by malate synthase: PP1Y_AT20390.
Pyruvate => Acetate. Pyruvate + Ubiquinone + H2O <=> Acetate + Ubiquinol + CO2 (R03145, EC 1.2.5.1). Catalysed by pyruvate dehydrogenase (quinone): PP1Y_AT13337.
Acetyl-CoA => Malonyl-CoA. ATP + Acetyl-CoA + HCO3- <=> ADP + Orthophosphate + Malonyl-CoA (R00742, EC 6.4.1.2). Catalysed by acetyl-CoA carboxylase, biotin carboxylase subunit: PP1Y_AT19609; acetyl-CoA carboxylase carboxyl transferase subunit alpha: PP1Y_AT19599; acetyl-CoA carboxylase carboxyl transferase subunit beta: PP1Y_AT19630; acetyl-CoA carboxylase biotin carboxyl carrier protein: PP1Y_AT19621.
Acetyl-CoA => alpha-Isopropylmalate. alpha-Isopropylmalate + CoA <=> Acetyl-CoA + 3-Methyl-2-oxobutanoic acid + H2O (R01213, EC 2.3.3.13). Catalysed by 2-isopropylmalate synthase: PP1Y_AT24633.
Pyruvate <=> (R)-Lactate. (R)-Lactate + Quinone <=> Pyruvate + Hydroquinone (R11591, EC 1.1.5.12). Catalysed by D-lactate dehydrogenase (quinone): PP1Y_AT32830, PP1Y_Mpl8985.
(R)-Lactate => Pyruvate. (R)-Lactate + 2 Ferricytochrome c <=> Pyruvate + 2 Ferrocytochrome c + 2 H+ (R00197, EC 1.1.2.4). Catalysed by D-lactate dehydrogenase (cytochrome): PP1Y_Mpl9284.
(R)-Lactate <=> Pyruvate. (R)-Lactate + NAD+ <=> Pyruvate + NADH + H+ (R00704, EC 1.1.1.28). Catalysed by D-lactate dehydrogenase (quinone): PP1Y_AT32830, PP1Y_Mpl8985; D-lactate dehydrogenase: PP1Y_AT24162.
Oxaloacetate <=> Phosphoenolpyruvate. ATP + Oxaloacetate <=> ADP + Phosphoenolpyruvate + CO2 (R00341, EC 4.1.1.49). Catalysed by phosphoenolpyruvate carboxykinase (ATP): PP1Y_AT28221.
Phosphoenolpyruvate => Pyruvate. Nucleoside triphosphate + Pyruvate <=> NDP + Phosphoenolpyruvate (R02320, EC 2.7.1.40). Catalysed by pyruvate kinase: PP1Y_AT35211.
(S)-Malate <=> Fumarate. (S)-Malate <=> Fumarate + H2O (R01082, EC 4.2.1.2). Catalysed by fumarate hydratase, class I: PP1Y_AT37168; fumarate hydratase, class II: PP1Y_AT4446.
(S)-Lactate => Pyruvate. (S)-Lactate + 2 Ferricytochrome c <=> Pyruvate + 2 Ferrocytochrome c + 2 H+ (R00196, EC 1.1.2.3). Catalysed by L-lactate dehydrogenase (cytochrome): PP1Y_Mpl10102.
Ethanol <=> Acetaldehyde. Ethanol + NADP+ <=> Acetaldehyde + NADPH + H+ (R00746, EC 1.1.1.2). Catalysed by alcohol dehydrogenase (NADP+): PP1Y_Mpl9457.
Acetaldehyde <=> Acetyl-CoA. Acetaldehyde + CoA + NAD+ <=> Acetyl-CoA + NADH + H+ (R00228, EC 1.2.1.10). Catalysed by acetaldehyde dehydrogenase: PP1Y_AT15707, PP1Y_AT31583, PP1Y_Mpl3112; acetaldehyde/propanal dehydrogenase: PP1Y_AT32733.
Acetaldehyde <=> Acetate. Acetaldehyde + NAD+ + H2O <=> Acetate + NADH + H+ (R00710, EC 1.2.1.3). Catalysed by aldehyde dehydrogenase (NAD+): PP1Y_AT11682, PP1Y_Mpl4225, PP1Y_Mpl6357.
Acetaldehyde <=> Acetate. Acetaldehyde + NADP+ + H2O <=> Acetate + NADPH + H+ (R00711, EC 1.2.1.-). Catalysed by aldehyde dehydrogenase: PP1Y_AT15728, PP1Y_AT31557, PP1Y_AT5672.
Ethanol <=> Acetaldehyde. Ethanol + NAD+ <=> Acetaldehyde + NADH + H+ (R00754, EC 1.1.1.1). Catalysed by S-(hydroxymethyl)glutathione dehydrogenase / alcohol dehydrogenase: PP1Y_AT9397, PP1Y_Mpl3283; alcohol dehydrogenase, propanol-preferring: PP1Y_AT22926, PP1Y_AT34984.
(R)-S-Lactoylglutathione => (R)-Lactate. (R)-S-Lactoylglutathione + H2O <=> Glutathione + (R)-Lactate (R01736, EC 3.1.2.6). Catalysed by hydroxyacylglutathione hydrolase: PP1Y_AT13944, PP1Y_AT27719.
(R)-Lactaldehyde <=> Methylglyoxal. (R)-Lactaldehyde + NAD+ <=> Methylglyoxal + NADH + H+ (R02527, EC 1.1.1.79). Catalysed by glyoxylate/hydroxypyruvate reductase: PP1Y_Mpl4039.
(R)-S-Lactoylglutathione <=> Methylglyoxal. (R)-S-Lactoylglutathione <=> Glutathione + Methylglyoxal (R02530, EC 4.4.1.5). Catalysed by lactoylglutathione lyase: PP1Y_AT18786, PP1Y_AT32855.
Ethanol <=> Acetaldehyde. Ethanol + 2 Ferricytochrome c <=> 2 Ferrocytochrome c + Acetaldehyde + 2 H+ (R05198, EC 1.1.2.8). Catalysed by alcohol dehydrogenase (cytochrome c): PP1Y_AT5722.

[Compounds on the reference map, across all species]
Pyruvate; Acetyl-CoA; Acetate; Oxaloacetate; Succinate; Formate; Thiamin diphosphate; Phosphoenolpyruvate; Malonyl-CoA; Acetaldehyde; Fumarate; (S)-Malate; (S)-Lactate; Acetyl phosphate; (R)-Lactate; Acetoacetyl-CoA; (S)-Lactaldehyde; Ethanol; Methylglyoxal; (R)-Lactaldehyde; (R)-2-Hydroxybutane-1,2,4-tricarboxylate; (R)-2-Ethylmalate; alpha-Isopropylmalate; Acetylenedicarboxylate; (R)-S-Lactoylglutathione; 2-Hydroxyethylenedicarboxylate; 2-(alpha-Hydroxyethyl)thiamine diphosphate; Acetyl adenylate; 2-Propylmalate; Enzyme N6-(lipoyl)lysine; Enzyme N6-(dihydrolipoyl)lysine; [Dihydrolipoyllysine-residue acetyltransferase] S-acetyldihydrolipoyllysine

Name of this pathway: Pyruvate metabolism - Novosphingobium sp. PP1Y
KEGG pathway npp00620
Class: Metabolism > Carbohydrate metabolism

[Modules complete in this genome]
CAM (Crassulacean acid metabolism), dark (M00168)
Pyruvate oxidation, pyruvate => acetyl-CoA (M00307)
CAM (Crassulacean acid metabolism), light (M00169)

[Related pathways]
Glycolysis / Gluconeogenesis; Citrate cycle (TCA cycle); Fatty acid biosynthesis; Alanine, aspartate and glutamate metabolism; Glycine, serine and threonine metabolism; Valine, leucine and isoleucine biosynthesis; Lysine biosynthesis; Glyoxylate and dicarboxylate metabolism; Propanoate metabolism; Butanoate metabolism; Nicotinate and nicotinamide metabolism
